NAD Metabolism in Xanthomonas campestris pv campestris str ATCC 33913
Subsystem of EMBL GEMs Xanthomonas campestris pv campestris str ATCC 33913, a genome-scale metabolic model of Xanthomonas campestris pv campestris str ATCC 33913. It holds 5 reactions and 4 genes.
The model file names no subsystems; reactions are grouped by the subsystem or pathway that their identifiers have in BiGG, VMH, KEGG or MetaCyc, so a group may be only a fragment of its pathway.

reaction | equation | compartment | EC | gene rule | PMID
Nicotinate-mononucleotide adenylyltransferase | ATP + Deamino-NAD+ + L-Glutamine + H2O => AMP + L-Glutamate + H+ + Nicotinamide adenine dinucleotide + Diphosphate | cytosol | 6.3.5.1 | NP_638438.1 | -
NMN synthetase | H+ + Nicotinamide + 5-Phospho-alpha-D-ribose 1-diphosphate => NMN + Diphosphate | cytosol | 2.4.2.12 | NP_638791.1 | -
Nicotinamide ribonucleotide phosphohydrolase | H2O + NMN => Phosphate + N Ribosylnicotinamide C11H15N2O5 | cytosol | 3.1.3.5 | NP_636918.1 or NP_638441.1 | -
Nicotinate D-ribonucleotide synthase (ATP) | ATP + Nicotinate D-ribonucleoside => ADP + H+ + Nicotinate D-ribonucleotide | cytosol | 2.7.1.173 | NP_636918.1 or NP_638441.1 | -
5'-nucleotidase | H2O + Nicotinate D-ribonucleotide => Phosphate + Nicotinate D-ribonucleoside | cytosol | 3.1.3.5 | - | -